Organism: Selaginella moellendorffii
Source: MapMan bin assignment (PLAZA 5.0)

Passenger complex (2):
SMO172G0099, SMO196G0030

Factor (1):
SMO172G0211

Histone H3 variant (1):
SMO116G0115

MapMan bin: Cell cycle organisation > mitosis and meiosis > chromosome segregation > centromere assembly and maintenance
Identifier: 13.3.2.2
Parent bin: Cell cycle organisation > mitosis and meiosis > chromosome segregation
Child terms with annotated genes: Cell cycle organisation > mitosis and meiosis > chromosome segregation > centromere assembly and maintenance > chromosome passenger complex (CPC) (2); Cell cycle organisation > mitosis and meiosis > chromosome segregation > centromere assembly and maintenance > centromere maintenance factor (GIP) (1); Cell cycle organisation > mitosis and meiosis > chromosome segregation > centromere assembly and maintenance > histone H3 variant (CENH3) (1)
